Organism: Lolium perenne
Source: MapMan bin assignment (PLAZA 5.0)

Genes assigned to this bin (6):
V3.Lp_chr1_0G17824, V3.Lp_chr1_0G666, V3.Lp_chr3_0G17406, V3.Lp_chr3_0G25498, V3.Lp_chr3_0G8396, V3.Lp_chr7_0.1G9400

MapMan bin: Cellular respiration > oxidative phosphorylation > cytochrome c reductase complex > peptidase component MPP heterodimer > subunit alpha
Identifier: 2.4.3.3.1
Parent bin: Cellular respiration > oxidative phosphorylation > cytochrome c reductase complex > peptidase component MPP heterodimer
